Organism: Streptomyces scabichelini. Proteins placed by automatic annotation (unreviewed entries).

Member: beta-ketoacyl-[acyl-carrier-protein] synthase III (EC 2.3.1.180). Genes: fabH (G5C60_20095, A0A6G4V7M2), fabH (G5C60_34845, A0A6G4VFU7)
  malonyl-[ACP] + acetyl-CoA + H(+) = 3-oxobutanoyl-[ACP] + CO2 + CoA [RHEA:12080]
Member: 3-oxoacyl-[acyl-carrier-protein] reductase (EC 1.1.1.100). Genes: fabG (G5C60_16310, A0A6G4V5J3), fabG (G5C60_33405, A0A6G4VE16)
  a (3R)-hydroxyacyl-[ACP] + NADP(+) = a 3-oxoacyl-[ACP] + NADPH + H(+) [RHEA:17397]
Member: beta-ketoacyl-[acyl-carrier-protein] synthase I (EC 2.3.1.41); beta-ketoacyl-[acyl-carrier-protein] synthase II (EC 2.3.1.179). Genes: fabF (G5C60_20085, A0A6G4V6V9)
  a fatty acyl-[ACP] + malonyl-[ACP] + H(+) = a 3-oxoacyl-[ACP] + holo-[ACP] + CO2 [RHEA:22836]
  (9Z)-hexadecenoyl-[ACP] + malonyl-[ACP] + H(+) = 3-oxo-(11Z)-octadecenoyl-[ACP] + holo-[ACP] + CO2 [RHEA:55040]
Other members. Genes: acpP (G5C60_20090, A0A6G4V703)

Pathway: fatty acid biosynthesis (lipid metabolism) in Streptomyces scabichelini.
